A KEGG organism pathway
Organism: Massilia varians (Prokaryotes > Bacteria > Betaproteobacteria > Massilia)
Genes are placed on KEGG's reference pathway by orthology. The organism may not use every step.

[Reactions]
- Furfural => 2-Furoate. Furfural + H2O + Oxygen <=> 2-Furoate + Hydrogen peroxide (R10212). Catalysed by 5-(hydroxymethyl)furfural/furfural oxidase: MasN3_29710.
- 2-Furoate => 2-Furoyl-CoA. ATP + 2-Furoate + CoA <=> AMP + Diphosphate + 2-Furoyl-CoA (R02986, EC 6.2.1.31). Catalysed by 2-furoate---CoA ligase: MasN3_29770.
- 2-Furoyl-CoA => S-(5-Hydroxy-2-furoyl)-CoA. 2-Furoyl-CoA + Acceptor + H2O <=> S-(5-Hydroxy-2-furoyl)-CoA + Reduced acceptor (R02987, EC 1.3.99.8). Catalysed by 2-furoyl-CoA dehydrogenase large subunit: cutL (MasN3_29740); 2-furoyl-CoA dehydrogenase FAD binding subunit: cutM (MasN3_29750); 2-furoyl-CoA dehydrogenase 2Fe-2S iron sulfur subunit: MasN3_29760.
- 2-Oxoglutaryl-CoA => 2-Oxoglutarate. 2-Oxoglutaryl-CoA + H2O <=> 2-Oxoglutarate + CoA (R10210). Catalysed by 2-oxoglutaroyl-CoA hydrolase: MasN3_29800.
- 5-Hydroxymethyl-2-furaldehyde => 2,5-Furandicarboxylate. 5-Hydroxymethyl-2-furaldehyde + 3 Oxygen + 2 H2O <=> 2,5-Furandicarboxylate + 3 Hydrogen peroxide (R10858, EC 1.1.3.47). Catalysed by 5-(hydroxymethyl)furfural/furfural oxidase: MasN3_29710.
- 2,5-Furandicarboxylate => 2-Furoate. 2,5-Furandicarboxylate <=> 2-Furoate + CO2 (R10213). Catalysed by 2,5-furandicarboxylate decarboxylase 1: MasN3_29780; 2,5-furandicarboxylate decarboxylase 2: ubiX_2 (MasN3_29790).

The pathway described above: Furfural degradation - Massilia varians
KEGG pathway mvar00365
Class: Metabolism > Xenobiotics biodegradation and metabolism
